Organism: Malus domestica
Source: MapMan bin assignment (PLAZA 5.0)

CCT chaperonin complex (16):
MD13G1106100, MD09G1235600, MD03G1164100, MD09G1086000, MD06G1047900, MD10G1201400, MD14G1231500, MD05G1219100, MD17G1104900, MD17G1264600, MD17G1264300, MD15G1004500, MD06G1222400, MD04G1052300, MD08G1005100, MD16G1106300

Prefoldin co-chaperone complex (11):
MD16G1236600 MD12G1242900 MD13G1150800 MD04G1225700 MD16G1151300 MD16G1194400 MD10G1262900 MD13G1003600 MD13G1231800 MD05G1284500 MD16G1003800

Post-CCT pathway (10):
MD01G1031400 MD02G1232800 MD02G1313300 MD03G1270500 MD04G1012500 MD05G1043000 MD07G1008800 MD07G1009100 MD07G1080900 MD15G1395400

MapMan bin: Cytoskeleton organisation > actin and tubulin folding
Identifier: 20.3
Parent bin: Cytoskeleton organisation
Child terms with annotated genes: Cytoskeleton organisation > actin and tubulin folding > CCT chaperonin folding complex (16); Cytoskeleton organisation > actin and tubulin folding > Prefoldin co-chaperone complex (11); Cytoskeleton organisation > actin and tubulin folding > post-CCT Tubulin folding pathway (10)
